# RNA degradation - Swingsia samuiensis
KEGG pathway ssam03018
Organism: Swingsia samuiensis (Prokaryotes > Bacteria > Alphaproteobacteria > Swingsia)
Genes are placed on KEGG's reference pathway by orthology. The organism may not use every step.
Class: Genetic Information Processing > Folding, sorting and degradation

[Genes]
  E3D00_01785: RNA pyrophosphohydrolase [K08311; EC 3.6.1.-]
  E3D00_07680: ribonuclease E/G [K08300; EC 3.1.26.12]
  E3D00_09755: phosphopyruvate hydratase [K01689; EC 4.2.1.11]
  pnp (E3D00_02345): polyribonucleotide nucleotidyltransferase [K00962; EC 2.7.7.8]
  E3D00_09935: DEAD/DEAH box helicase [K11927; EC 5.6.2.7]
  E3D00_01140: DEAD/DEAH box helicase [K11927; EC 5.6.2.7]
  E3D00_06315: DEAD/DEAH box helicase [K05592; EC 5.6.2.7]
  recQ (E3D00_10205): DNA helicase RecQ [K03654; EC 5.6.2.4]
  rho (E3D00_04520): transcription termination factor Rho [K03628]
  E3D00_00410: ribonuclease J [K12574; EC 3.1.-.-]
  dnaK (E3D00_05140): molecular chaperone DnaK [K04043]
  groL (E3D00_08450): chaperonin GroEL [K04077; EC 5.6.1.7]
  hfq (E3D00_06930): RNA chaperone Hfq [K03666]
  E3D00_08610: RNA degradosome polyphosphate kinase [K00937; EC 2.7.4.1]
  E3D00_01795: CCA tRNA nucleotidyltransferase [K00970; EC 2.7.7.19]
